Sphingolipid metabolism in Williopsis jadinii

Class: Lipid metabolism. Proteins placed by automatic annotation (unreviewed entries).

Member: 3-dehydrosphinganine reductase (EC 1.1.1.102). Genes: CYBJADRAFT_168860 (A0A0H5C1N0)
  sphinganine + NADP(+) = 3-oxosphinganine + NADPH + H(+) [RHEA:22640]
Member: sphingolipid 8-(E)-desaturase (EC 1.14.19.18). Genes: CYBJADRAFT_19528 (A0A1E4RYH3)
  an N-acylsphing-4-enine + 2 Fe(II)-[cytochrome b5] + O2 + 2 H(+) = a (4E,8E)-4-sphinga-4,8-dienine ceramide + 2 Fe(III)-[cytochrome b5] + 2 H2O [RHEA:46280]
Member: sphingolipid 4-desaturase (EC 1.14.19.17). Genes: CYBJADRAFT_195288 (A0A1E4RV91)
  an N-acylsphinganine + 2 Fe(II)-[cytochrome b5] + O2 + 2 H(+) = an N-acylsphing-4-enine + 2 Fe(III)-[cytochrome b5] + 2 H2O [RHEA:46544]
Other members. Genes: CYBJADRAFT_165490 (A0A1E4S9H2)
